Target: Edc3
Organism: Mus musculus (translated from human by orthology)
Identifier: Q8K2D3
Protein name: Enhancer of mRNA-decapping protein 3

Regulation collected from pathway and interaction resources:
- Akt1 (RAC-alpha serine/threonine-protein kinase) acts on Edc3 [HPRD, PhosphoSite, iPTMnet, phosphoELM; PMID 20051463]
- Ar (Androgen receptor) regulates transcription of Edc3 [HTRIdb; PMID 20610535]
- Phosphorylation at Ser161 by Akt1 [HPRD, PhosphoSite, phosphoELM]
- Binding partners, no direction known: Anxa10 [HuRI, IntAct; PMID 21516116, 25416956, 29892012, 31515488, 32296183]; Dcp1a [HINT, HuRI, IntAct, SPIKE; PMID 16364915, 19966221, 26496610, 33961781, 35271311, 27107012, 32296183, 17145710]; Dcp1b [HINT, HuRI, IntAct, SPIKE; PMID 16364915, 33961781, 35271311, 21516116, 25416956, 29892012, 17145710]; Ddx6 [HINT, HPRD, HuRI, IntAct, SPIKE; PMID 16364915, 19285948, 26184334, 29510985, 31439631, 33961781, 35271311, 25416956, 29892012, 31515488, 32296183, 17145710]; Edc3 [HINT, HuRI, IntAct; PMID 18678652, 25416956, 29892012, 31515488, 32296183]; Edc4 [HINT, SPIKE; PMID 16364915, 33961781, 35271311, 17145710]; Efhc2 [HuRI, IntAct; PMID 25416956, 29892012, 32296183]; Ywhab [DOMINO, HINT, HPRD, IntAct, SPIKE; PMID 15324660, 17353931, 24255178, 35271311, 17145710]; Ywhag [DOMINO, HINT, HPRD, IntAct, SPIKE; PMID 15324660, 17353931, 33961781, 35271311, 36931259, 17145710]; Ywhaq [HINT, IntAct, SPIKE; PMID 17353931, 33961781, 17145710]; Ywhaz [HINT, IntAct, SPIKE; PMID 15161933, 17353931, 35271311, 17145710]; Zfp36 [HPRD, SPIKE; PMID 16364915, 17145710]